# Mitophagy - animal - Ischnura elegans (blue-tailed damselfly)
KEGG pathway iel04137
Organism: Ischnura elegans (blue-tailed damselfly) (Eukaryotes > Animals > Insects > other Insecta)
Genes are placed on KEGG's reference pathway by orthology. The organism may not use every step.
Class: Cellular Processes > Transport and catabolism

Interactions and regulation (reference wiring, genes placed by orthology):
  LOC124164328 activates the complex of RpL40/LOC124157336/LOC124168530 + Marf group (Marf, Miro, zda, Tom70) by ubiquitination.
  Smurf activates the complex of RpL40/LOC124157336/LOC124168530 + Marf group by ubiquitination.
  124153948 [MARCH5] activates the complex of RpL40/LOC124157336/LOC124168530 + Marf group by ubiquitination.
  The complex of 124154683 [TOM40] + Tom70 + Tom20/124166846 [TOM20] activates 124170825 [SIAH1]/124153387 [SIAH1], ari-1 and Atg6.
  The complex of 124154683 [TOM40] + Tom70 + Tom20/124166846 [TOM20] activates park by phosphorylation.
  ari-1 activates the complex of RpL40/LOC124157336/LOC124168530 + Marf group by ubiquitination.
  124170825 [SIAH1]/124153387 [SIAH1] activates the complex of RpL40/LOC124157336/LOC124168530 + Marf group by ubiquitination.
  park activates the complex of RpL40/LOC124157336/LOC124168530 + Marf group by ubiquitination.
  park inhibits Marf.
  Marf binds Opa1.
  HUWE1 activates the complex of RpL40/LOC124157336/LOC124168530 + Marf group by ubiquitination.
  Mul1 activates the complex of RpL40/LOC124157336/LOC124168530 + Marf group by ubiquitination.
  IKKepsilon activates ref(2)P by phosphorylation.
  ref(2)P binds Atg8a/124169184 [MAP1LC]/124171002 [MAP1LC].
  Usp30 inhibits Marf group.
  Marf group binds LOC124169050 and ref(2)P.
  LOC124169050 binds Atg8a/124169184 [MAP1LC]/124171002 [MAP1LC].
  CkIIalpha/LOC124169789 inhibits 124154050 [FUNDC1] by phosphorylation.
  124154050 [FUNDC1] binds Atg8a/124169184 [MAP1LC]/124171002 [MAP1LC].
  Src64B inhibits 124154050 [FUNDC1] by phosphorylation.
  Pgam5 inhibits 124154050 [FUNDC1] by dephosphorylation.
  BNIP3 binds Atg8a/124169184 [MAP1LC]/124171002 [MAP1LC].
  LOC124155567 activates eIF2alpha by phosphorylation.
  bsk activates Jra by phosphorylation.
  zda binds Atg8a/124169184 [MAP1LC]/124171002 [MAP1LC].
  Mul1 binds Atg8a/124169184 [MAP1LC]/124171002 [MAP1LC].
  124153336 [SAM50] binds Atg8a/124169184 [MAP1LC]/124171002 [MAP1LC].
  Phb2 binds Atg8a/124169184 [MAP1LC]/124171002 [MAP1LC].
  LOC124165779/LOC124166518 binds Atg8a/124169184 [MAP1LC]/124171002 [MAP1LC].
  Rabex-5 activates Rab5.
  The complex of Mon1 + Ccz1 activates 124167244 [RAB7A].
  park indirectly activates Mitf.
  Fis1 activates Tbc1d15-17.
  Tbc1d15-17 activates 124167244 [RAB7A].

Genes:
  124154683: mitochondrial import receptor subunit TOM40 homolog 1 [K11518]
  Tom20 (124166564): mitochondrial import receptor subunit TOM20 homolog [K17770]
  124166846: mitochondrial import receptor subunit TOM20 homolog [K17770]
  Tom70 (124157168): mitochondrial import receptor subunit TOM70 isoform X1 [K17768]
  park (124160138): E3 ubiquitin-protein ligase parkin isoform X1 [K04556; EC 2.3.2.31]
  124153948: E3 ubiquitin-protein ligase MARCHF5-like [K10660; EC 2.3.2.27]
  Smurf (124159667): E3 ubiquitin-protein ligase SMURF1-like isoform X1 [K04678; EC 2.3.2.26]
  LOC124164328 (124164328): E3 ubiquitin-protein ligase AMFR-like [K10636; EC 2.3.2.36]
  Mul1 (124162802): mitochondrial E3 ubiquitin protein ligase 1-like isoform X1 [K15688; EC 2.3.2.27]
  HUWE1 (124171666): E3 ubiquitin-protein ligase HUWE1 isoform X1 [K10592; EC 2.3.2.26]
  124170825: E3 ubiquitin-protein ligase Siah1-like isoform X1 [K04506; EC 2.3.2.27]
  124153387: E3 ubiquitin-protein ligase sina-like [K04506; EC 2.3.2.27]
  ari-1 (124166415): E3 ubiquitin-protein ligase ariadne-1 [K11968; EC 2.3.2.31]
  Marf (124159099): transmembrane GTPase Marf isoform X1 [K06030; EC 3.6.5.-]
  Miro (124165385): mitochondrial Rho GTPase isoform X1 [K07870; EC 3.6.5.-]
  RpL40 (124157940): ubiquitin-60S ribosomal protein L40 [K02927]
  LOC124157336 (124157336): ubiquitin-40S ribosomal protein S27a [K02977]
  LOC124168530 (124168530): polyubiquitin-C isoform X1 [K08770]
  LOC124169050 (124169050): tax1-binding protein 1 homolog B-like [K21347]
  ref(2)P (124169811): sequestosome-1 isoform X1 [K14381]
  IKKepsilon (124167089): inhibitor of nuclear factor kappa-B kinase subunit epsilon [K05410; EC 2.7.11.10]
  Atg8a (124157863): gamma-aminobutyric acid receptor-associated protein [K08341]
  124169184: microtubule-associated proteins 1A/1B light chain 3C-like [K10435]
  124171002: microtubule-associated proteins 1A/1B light chain 3B-like [K10435]
  Atg6 (124167766): beclin-1-like protein [K08334]
  Usp30 (124163209): ubiquitin carboxyl-terminal hydrolase 30 [K11851; EC 3.4.19.12]
  Pgam5 (124155505): serine/threonine-protein phosphatase PGAM5, mitochondrial isoform X1 [K15637; EC 3.1.3.16]
  CkIIalpha (124165283): casein kinase II subunit alpha isoform X1 [K03097; EC 2.7.11.1]
  LOC124169789 (124169789): casein kinase II subunit beta [K03115]
  Src64B (124163906): tyrosine-protein kinase Src64B [K05704; EC 2.7.10.2]
  124154050: FUN14 domain-containing protein 1-like [K17986]
  BNIP3 (124156283): BCL2/adenovirus E1B 19 kDa protein-interacting protein 3 isoform X1 [K15464]
  zda (124169140): peptidyl-prolyl cis-trans isomerase FKBP8 [K09574; EC 5.2.1.8]
  124153336: sorting and assembly machinery component 50 homolog B [K07277]
  Phb2 (124157689): prohibitin-2 [K17081]
  LOC124165779 (124165779): metaxin-2-like [K17776]
  LOC124166518 (124166518): metaxin-1 [K17776]
  LOC124155567 (124155567): eukaryotic translation initiation factor 2-alpha kinase-like [K08860; EC 2.7.11.1]
  eIF2alpha (124155374): eukaryotic translation initiation factor 2 subunit 1 [K03237]
  bsk (124171808): stress-activated protein kinase JNK isoform X1 [K04440; EC 2.7.11.24]
  Jra (124157984): transcription factor AP-1 [K04448]
  Ras85D (124157982): GTPase HRas [K07827]
  LOC124158459 (124158459): ras-related protein M-Ras-like isoform X1 [K07831]
  Ras64B (124169420): ras-like protein 2 [K07830]
  p53 (124156387): cellular tumor antigen p53 isoform X1 [K04451]
  foxo (124161509): forkhead box protein O isoform X1 [K09408]
  Mitf (124170486): transcription factor EC isoform X1 [K09105]
  Rabex-5 (124159041): rab5 GDP/GTP exchange factor [K20131]
  Rab5 (124155468): ras-related protein Rab-5B [K07888, K07889]
  Mon1 (124157879): vacuolar fusion protein MON1 homolog A [K20195]
  Ccz1 (124157455): vacuolar fusion protein CCZ1 homolog [K27045]
  124167244: ras-related protein Rab-7a-like [K07897; EC 3.6.5.2]
  Tbc1d15-17 (124166629): TBC1 domain family member 15 isoform X1 [K20168]
  Fis1 (124167810): mitochondrial fission 1 protein [K17969]
  Atg9 (124164580): autophagy-related protein 9A isoform X1 [K17907]
  Opa1 (124163480): dynamin-like 120 kDa protein, mitochondrial isoform X1 [K17079; EC 3.6.5.5]
  TER94 (124157767): transitional endoplasmic reticulum ATPase TER94 isoform X1 [K13525]
